Cobalamine/B12 biosynthesis in Marivivens LCG002

Genome GCF_030264275.1 (Alphaproteobacteria); 21 of 24 orthologous groups present.

- CysG, Uroporphyrinogen-III C-methyltransferase (COG0007; EC 2.1.1.107): QQG91_RS04850 (WP_285771849.1, 466 aa), QQG91_RS05960 (WP_285772054.1, 283 aa), QQG91_RS13065 (WP_285770665.1, 467 aa)
- CobF, Precorrin-2 methylase (COG2243; EC 2.1.1.130): QQG91_RS00835 (WP_285771094.1, 233 aa)
- CobJ, Precorrin-3B methylase (COG1010; EC 2.1.1.131): QQG91_RS00840 (WP_285771095.1, 603 aa)
- CobM, Precorrin-4 methylase (COG2875; EC 2.1.1.133;EC 2.1.1.271): QQG91_RS00845 (WP_285771096.1, 257 aa)
- CobK, Precorrin-6x reductase (COG2099; EC 1.3.1.54): QQG91_RS05970 (WP_285772056.1, 237 aa)
- CobL, Precorrin-6B methylase 1 (COG2241; EC 2.1.1.132): QQG91_RS00830 (WP_285771093.1, 400 aa)
- CobL, Precorrin-6B methylase 2 (COG2242; EC 2.1.1.132): QQG91_RS00830 (WP_285771093.1, 400 aa)
- CobH, Precorrin-8X methylmutase CbiC/CobH (COG2082; EC 5.4.99.61): QQG91_RS00825 (WP_285771092.1, 212 aa)
- CobB, Cobyrinic acid a,c-diamide synthase (COG1797; EC 6.3.5.9;EC6.3.5.11): QQG91_RS05955 (WP_285772053.1, 418 aa)
- CobN, Cobalamin biosynthesis protein CobN, Mg-chelatase (COG1429; EC 6.6.1.2): QQG91_RS00760 (WP_285771079.1, 1229 aa)
- CobT2, Cobalamin biosynthesis cobaltochelatase CobT subunit (COG4547; EC 6.6.1.2): QQG91_RS04260 (WP_285771739.1, 625 aa)
- BtuR, ATP:corrinoid adenosyltransferase (COG2109; EC 2.5.1.17): QQG91_RS00770 (WP_285771081.1, 202 aa)
- PduO, Cob(II)alamin adenosyltransferase (COG2096; EC 2.5.1.17): QQG91_RS01045 (WP_285771136.1, 190 aa)
- CobQ, Cobyric acid synthase (COG1492; EC 6.3.5.10): QQG91_RS10735 (WP_285770224.1, 484 aa)
- CbiB, Cobalamin biosynthesis protein CobD/CbiB (COG1270; EC 6.3.1.10): QQG91_RS00790 (WP_285771085.1, 299 aa)
- CobU, Adenosyl cobinamide kinase/adenosyl cobinamide phosphate guanylyltransferase (COG2087; EC 2.7.7.62;EC 2.7.1.156): QQG91_RS10945 (WP_285770265.1, 179 aa)
- CobS, Cobalamin synthase CobS (adenosylcobinamide-GDP ribazoletransferase) (COG0368; EC 2.7.8.26): QQG91_RS04000 (WP_285771692.1, 258 aa)
- SirB, Sirohydrochlorin ferrochelatase (COG2138; EC 4.99.1.3): QQG91_RS00820 (WP_285771091.1, 411 aa)
- CbiG, Cobalt-precorrin 5A hydrolase (COG2073; EC 3.7.1.12): QQG91_RS00840 (WP_285771095.1, 603 aa)
- CbiD, Cobalt-precorrin-5B methyltransferase (COG1903; EC 2.1.1.195): QQG91_RS05965 (WP_285772055.1, 349 aa)
- CobT, NaMN:DMB phosphoribosyltransferase (COG2038; EC 2.4.2.21): QQG91_RS04005 (WP_285771693.1, 338 aa)
Not found in this genome: CobY (COG2266), CbiK (COG4822), CbiZ (COG1865)
